Tricarboxylic acid cycle in Blastobotrys ciferrii

Class: Carbohydrate metabolism. Proteins placed by automatic annotation (unreviewed entries).

Sub-pathway: succinate from succinyl-CoA (ligase route)
Step 1 of 1: succinate--CoA ligase (ADP-forming) (EC 6.2.1.5). Genes: TRICI_005293 (A0A642V0R4), TRICI_000254 (A0A642VDT8)
  succinate + ATP + CoA = succinyl-CoA + ADP + phosphate [RHEA:17661]

Sub-pathway: fumarate from succinate (eukaryal route)
Step 1 of 1: succinate dehydrogenase (EC 1.3.5.1). Genes: TRICI_001806 (A0A642V857), TRICI_001513 (A0A642VCD9)
  a quinone + succinate = fumarate + a quinol [RHEA:40523]
